# protein > synthesis > ribosome biogenesis > pre-rRNA processing and modifications > snoRNPs;protein > synthesis > ribosomal protein

Organism: Chlamydomonas reinhardtii
Source: MapMan bin assignment (MapMan 3, JGI v5.5)

protein > synthesis > ribosome biogenesis > pre-rRNA processing and modifications > snoRNPs;protein > synthesis > ribosomal protein > eukaryotic (2):
- CHLRE_06g249250v5 (uncharacterized protein)
- CHLRE_16g690500v5 (uncharacterized protein)

Parent bin: protein > synthesis > ribosome biogenesis > pre-rRNA processing and modifications > snoRNPs;protein > synthesis
Child terms with annotated genes: protein > synthesis > ribosome biogenesis > pre-rRNA processing and modifications > snoRNPs;protein > synthesis > ribosomal protein > eukaryotic (2)
